DTTP biosynthesis in Pseudidiomarina insulisalsae

Class: Pyrimidine metabolism. Proteins placed by automatic annotation (unreviewed entries).

Member: thymidylate synthase (EC 2.1.1.45). Genes: thyA (CWI71_03690, A0A432YNM0)
  dUMP + (6R)-5,10-methylene-5,6,7,8-tetrahydrofolate = 7,8-dihydrofolate + dTMP [RHEA:12104]
